IMP biosynthesis via de novo pathway in Eilatimonas milleporae

Class: Purine metabolism. Proteins placed by automatic annotation (unreviewed entries).

Sub-pathway: IMP from 5-formamido-1-(5-phospho-D-ribosyl)imidazole-4-carboxamide
Step 1 of 1: IMP cyclohydrolase (EC 3.5.4.10); phosphoribosylaminoimidazolecarboxamide formyltransferase (EC 2.1.2.3). Genes: purH (BXY39_0122, A0A3M0CTA3)
  IMP + H2O = 5-formamido-1-(5-phospho-D-ribosyl)imidazole-4-carboxamide [RHEA:18445]
  (6R)-10-formyltetrahydrofolate + 5-amino-1-(5-phospho-beta-D-ribosyl)imidazole-4-carboxamide = 5-formamido-1-(5-phospho-D-ribosyl)imidazole-4-carboxamide + (6S)-5,6,7,8-tetrahydrofolate [RHEA:22192]

Sub-pathway: N(1)-(5-phospho-D-ribosyl)glycinamide from 5-phospho-alpha-D-ribose 1-diphosphate
Step 1 of 2: amidophosphoribosyltransferase (EC 2.4.2.14). Genes: purF (BXY39_1509, A0A3M0CXZ8)
  5-phospho-beta-D-ribosylamine + L-glutamate + diphosphate = 5-phospho-alpha-D-ribose 1-diphosphate + L-glutamine + H2O [RHEA:14905]
Step 2 of 2: phosphoribosylamine--glycine ligase (EC 6.3.4.13). Genes: purD (BXY39_2125, A0A3M0CHQ9)
  5-phospho-beta-D-ribosylamine + glycine + ATP = N(1)-(5-phospho-beta-D-ribosyl)glycinamide + ADP + phosphate + H(+) [RHEA:17453]

Sub-pathway: N(2)-formyl-N(1)-(5-phospho-D-ribosyl)glycinamide from N(1)-(5-phospho-D-ribosyl)glycinamide (10-formyl THF route)
Step 1 of 1: phosphoribosylglycinamide formyltransferase 1 (EC 2.1.2.2). Genes: purN (BXY39_1230, A0A3M0CIE6)
  N(1)-(5-phospho-beta-D-ribosyl)glycinamide + (6R)-10-formyltetrahydrofolate = N(2)-formyl-N(1)-(5-phospho-beta-D-ribosyl)glycinamide + (6S)-5,6,7,8-tetrahydrofolate + H(+) [RHEA:15053]

Sub-pathway: 5-amino-1-(5-phospho-D-ribosyl)imidazole from N(2)-formyl-N(1)-(5-phospho-D-ribosyl)glycinamide
Step 1 of 2: phosphoribosylformylglycinamidine synthase (EC 6.3.5.3). Genes: purL (BXY39_2646, A0A3M0C657), purS (BXY39_2644, A0A3M0CMC2)
  N(2)-formyl-N(1)-(5-phospho-beta-D-ribosyl)glycinamide + L-glutamine + ATP + H2O = 2-formamido-N(1)-(5-O-phospho-beta-D-ribosyl)acetamidine + L-glutamate + ADP + phosphate + H(+) [RHEA:17129]
Step 1 of 2: phosphoribosylformylglycinamidine synthase (EC 6.3.5.3); glutaminase (EC 3.5.1.2). Genes: purQ (BXY39_2645, A0A3M0C3J0)
  N(2)-formyl-N(1)-(5-phospho-beta-D-ribosyl)glycinamide + L-glutamine + ATP + H2O = 2-formamido-N(1)-(5-O-phospho-beta-D-ribosyl)acetamidine + L-glutamate + ADP + phosphate + H(+) [RHEA:17129]
  L-glutamine + H2O = L-glutamate + NH4(+) [RHEA:15889]
Step 2 of 2: phosphoribosylformylglycinamidine cyclo-ligase (EC 6.3.3.1). Genes: purM (BXY39_1231, A0A3M0CP74)
  2-formamido-N(1)-(5-O-phospho-beta-D-ribosyl)acetamidine + ATP = 5-amino-1-(5-phospho-beta-D-ribosyl)imidazole + ADP + phosphate + H(+) [RHEA:23032]

Sub-pathway: 5-amino-1-(5-phospho-D-ribosyl)imidazole-4-carboxylate from 5-amino-1-(5-phospho-D-ribosyl)imidazole (N5-CAIR route)
Step 1 of 2: 5-(carboxyamino)imidazole ribonucleotide synthase (EC 6.3.4.18). Genes: purK (BXY39_1966, A0A3M0CW44)
  5-amino-1-(5-phospho-beta-D-ribosyl)imidazole + hydrogencarbonate + ATP = 5-carboxyamino-1-(5-phospho-D-ribosyl)imidazole + ADP + phosphate + 2 H(+) [RHEA:19317]
Step 2 of 2: 5-(carboxyamino)imidazole ribonucleotide mutase (EC 5.4.99.18). Genes: purE (BXY39_1965, A0A3M0CER5)
  5-carboxyamino-1-(5-phospho-D-ribosyl)imidazole + H(+) = 5-amino-1-(5-phospho-D-ribosyl)imidazole-4-carboxylate [RHEA:13193]

Sub-pathway: 5-amino-1-(5-phospho-D-ribosyl)imidazole-4-carboxamide from 5-amino-1-(5-phospho-D-ribosyl)imidazole-4-carboxylate
Step 1 of 2: phosphoribosylaminoimidazolesuccinocarboxamide synthase (EC 6.3.2.6). Genes: purC (BXY39_2643, A0A3M0C581)
  5-amino-1-(5-phospho-D-ribosyl)imidazole-4-carboxylate + L-aspartate + ATP = (2S)-2-[5-amino-1-(5-phospho-beta-D-ribosyl)imidazole-4-carboxamido]succinate + ADP + phosphate + 2 H(+) [RHEA:22628]
Step 2 of 2: adenylosuccinate lyase (EC 4.3.2.2). Genes: BXY39_2437 (A0A3M0C835)
  (2S)-2-[5-amino-1-(5-phospho-beta-D-ribosyl)imidazole-4-carboxamido]succinate = 5-amino-1-(5-phospho-beta-D-ribosyl)imidazole-4-carboxamide + fumarate [RHEA:23920]
  N(6)-(1,2-dicarboxyethyl)-AMP = fumarate + AMP [RHEA:16853]

Sub-pathway: formate from 10-formyl-5,6,7,8-tetrahydrofolate
Step 1 of 1: formyltetrahydrofolate deformylase (EC 3.5.1.10). Genes: purU (BXY39_3819, A0A3M0BSX6)
  (6R)-10-formyltetrahydrofolate + H2O = (6S)-5,6,7,8-tetrahydrofolate + formate + H(+) [RHEA:19833]
